Organism: Ananas comosus
Source: MapMan bin assignment (PLAZA 5.0)

Genes assigned to this bin (1):
- LOC109711433 (2,3-bisphosphoglycerate-dependent phosphoglycerate mutase)

MapMan bin: Carbohydrate metabolism > plastidial glycolysis > phosphoglycerate mutase
Identifier: 3.12.6
Parent bin: Carbohydrate metabolism > plastidial glycolysis
